L-ascorbate biosynthesis in Volvox reticuliferus

Class: Cofactor biosynthesis. Proteins placed by automatic annotation (unreviewed entries).

Other members. Genes: Vretifemale_3462 (A0A8J4C7K6), Vretifemale_1275 (A0A8J4FH11)
